# NDFIP2
Organism: Homo sapiens

Predicted complexes listed under this subunit:
- ITCH, NDFIP2 [hu.MAP3]
- DDAH1, NDFIP2 [hu.MAP3]
- DDAH1, STING1, NDFIP2 [hu.MAP3]